Polypeptide chain elongation in Edaphobacter modestus

Class: Protein biosynthesis. Proteins placed by automatic annotation (unreviewed entries).

Other members. Genes: efp (BDD14_3310, A0A4Q7YWL0), efp (BDD14_4145, A0A4Q7YYJ4)
